Degradation of flavonoids - Herpetosiphon aurantiacus
KEGG pathway hau00946
Organism: Herpetosiphon aurantiacus (Prokaryotes > Bacteria > Chloroflexota > Herpetosiphon)
Genes are placed on KEGG's reference pathway by orthology. The organism may not use every step.
Class: Metabolism > Biosynthesis of other secondary metabolites

## Reactions
* Daidzin => Daidzein. Daidzin + H2O <=> Daidzein + beta-D-Glucose (R13051, EC 3.2.1.21). Catalysed by beta-glucosidase: Haur_1431, Haur_3463; beta-glucosidase: Haur_2401, Haur_2422.
* Genistin => Genistein. Genistin + H2O <=> Genistein + beta-D-Glucose (R13052, EC 3.2.1.21). Catalysed by beta-glucosidase: Haur_1431, Haur_3463; beta-glucosidase: Haur_2401, Haur_2422.
* Isoquercitrin => Quercetin. Isoquercitrin + H2O <=> Quercetin + beta-D-Glucose (R13065, EC 3.2.1.21). Catalysed by beta-glucosidase: Haur_1431, Haur_3463; beta-glucosidase: Haur_2401, Haur_2422.
* Naringenin 7-O-beta-D-glucoside => Naringenin. Naringenin 7-O-beta-D-glucoside + H2O <=> Naringenin + beta-D-Glucose (R13081, EC 3.2.1.21). Catalysed by beta-glucosidase: Haur_1431, Haur_3463; beta-glucosidase: Haur_2401, Haur_2422.
